Peptidoglycan biosynthesis - Streptococcus rubneri
KEGG pathway srun00550
Organism: Streptococcus rubneri (Prokaryotes > Bacteria > Bacilli > Streptococcus)
The steps and any description are KEGG's general ones. This genome's genes are matched to them by orthology.
Only part of this genome's gene assignments is listed here.
Class: Metabolism > Glycan biosynthesis and metabolism

Peptidoglycan is a macromolecule made of long aminosugar strands cross-linked by short peptides. It forms the cell wall in bacteria surrounding the cytoplasmic membrane. The glycan strands are typically comprised of repeating N-acetylglucosamine (GlcNAc) and N-acetylmuramic acid (MurNAc) disaccharides. Each MurNAc is linked to a peptide of three to five amino acid residues. Disaccharide subunits are first assembled on the cytoplasmic side of the bacterial membrane on a polyisoprenoid anchor (lipid I and II). Polymerization of disaccharide subunits by transglycosylases and cross-linking of glycan strands by transpeptidases occur on the other side of the membrane. Bacterial cell wall biosynthesis inhibitors form a major class of antibiotics.

Reactions
UDP-N-acetyl-alpha-D-glucosamine => UDP-N-acetyl-3-(1-carboxyvinyl)-D-glucosamine. Phosphoenolpyruvate + UDP-N-acetyl-alpha-D-glucosamine <=> UDP-N-acetyl-3-(1-carboxyvinyl)-D-glucosamine + Orthophosphate (R00660, EC 2.5.1.7). Catalysed by UDP-N-acetylglucosamine 1-carboxyvinyltransferase: murA (LPB404_04290), LPB404_06530.
UDP-N-acetyl-3-(1-carboxyvinyl)-D-glucosamine => UDP-N-acetylmuramate. UDP-N-acetylmuramate + NAD+ <=> UDP-N-acetyl-3-(1-carboxyvinyl)-D-glucosamine + NADH + H+ (R03191, EC 1.3.1.98). Catalysed by UDP-N-acetylmuramate dehydrogenase: murB (LPB404_06745).
UDP-N-acetylmuramate => UDP-N-acetylmuramoyl-L-alanine. ATP + UDP-N-acetylmuramate + L-Alanine <=> ADP + Orthophosphate + UDP-N-acetylmuramoyl-L-alanine (R03193, EC 6.3.2.8). Catalysed by UDP-N-acetylmuramate--alanine ligase: murC (LPB404_08290).
UDP-N-acetylmuramoyl-L-alanine => UDP-N-acetylmuramoyl-L-alanyl-D-glutamate. ATP + UDP-N-acetylmuramoyl-L-alanine + D-Glutamate <=> ADP + Orthophosphate + UDP-N-acetylmuramoyl-L-alanyl-D-glutamate (R02783, EC 6.3.2.9). Catalysed by UDP-N-acetylmuramoylalanine--D-glutamate ligase: murD (LPB404_03495).
UDP-N-acetylmuramoyl-L-alanyl-D-glutamate => UDP-N-acetylmuramoyl-L-alanyl-gamma-D-glutamyl-L-lysine. ATP + UDP-N-acetylmuramoyl-L-alanyl-D-glutamate + L-Lysine <=> ADP + Orthophosphate + UDP-N-acetylmuramoyl-L-alanyl-gamma-D-glutamyl-L-lysine (R02786, EC 6.3.2.7). Catalysed by UDP-N-acetylmuramoyl-L-alanyl-D-glutamate-L-lysine ligase: LPB404_08075.
UDP-N-acetylmuramoyl-L-alanyl-gamma-D-glutamyl-L-lysine + D-Alanyl-D-alanine => UDPMurNAc(oyl-L-Ala-D-gamma-Glu-L-Lys-D-Ala-D-Ala). ATP + UDP-N-acetylmuramoyl-L-alanyl-gamma-D-glutamyl-L-lysine + D-Alanyl-D-alanine <=> ADP + Orthophosphate + UDPMurNAc(oyl-L-Ala-D-gamma-Glu-L-Lys-D-Ala-D-Ala) (R04573, EC 6.3.2.10). Catalysed by UDP-N-acetylmuramoyl-tripeptide--D-alanyl-D-alanine ligase: LPB404_03930.
UDPMurNAc(oyl-L-Ala-D-gamma-Glu-L-Lys-D-Ala-D-Ala) + di-trans,poly-cis-Undecaprenyl phosphate => MurAc(oyl-L-Ala-D-gamma-Glu-L-Lys-D-Ala-D-Ala)-diphospho-undecaprenol. UDPMurNAc(oyl-L-Ala-D-gamma-Glu-L-Lys-D-Ala-D-Ala) + di-trans,poly-cis-Undecaprenyl phosphate <=> UMP + MurAc(oyl-L-Ala-D-gamma-Glu-L-Lys-D-Ala-D-Ala)-diphospho-undecaprenol (R05629, EC 2.7.8.13). Catalysed by phospho-N-acetylmuramoyl-pentapeptide-transferase: mraY (LPB404_03050).
MurAc(oyl-L-Ala-D-gamma-Glu-L-Lys-D-Ala-D-Ala)-diphospho-undecaprenol => Undecaprenyl-diphospho-N-acetylmuramoyl-(N-acetylglucosamine)-L-alanyl-gamma-D-glutamyl-L-lysyl-D-alanyl-D-alanine. MurAc(oyl-L-Ala-D-gamma-Glu-L-Lys-D-Ala-D-Ala)-diphospho-undecaprenol + UDP-N-acetyl-alpha-D-glucosamine <=> Undecaprenyl-diphospho-N-acetylmuramoyl-(N-acetylglucosamine)-L-alanyl-gamma-D-glutamyl-L-lysyl-D-alanyl-D-alanine + UDP (R05662, EC 2.4.1.227). Catalysed by UDP-N-acetylglucosamine--N-acetylmuramyl-(pentapeptide) pyrophosphoryl-undecaprenol N-acetylglucosamine transferase: LPB404_03500.
Undecaprenyl-diphospho-N-acetylmuramoyl-(N-acetylglucosamine)-L-alanyl-gamma-D-glutamyl-L-lysyl-D-alanyl-D-alanine => Undecaprenyl-diphospho-N-acetylmuramoyl-(N-acetylglucosamine)-L-alanyl-D-isoglutaminyl-L-lysyl-D-alanyl-D-alanine. ATP + Undecaprenyl-diphospho-N-acetylmuramoyl-(N-acetylglucosamine)-L-alanyl-gamma-D-glutamyl-L-lysyl-D-alanyl-D-alanine + Ammonia <=> ADP + Orthophosphate + Undecaprenyl-diphospho-N-acetylmuramoyl-(N-acetylglucosamine)-L-alanyl-D-isoglutaminyl-L-lysyl-D-alanyl-D-alanine (R05030, EC 6.3.5.13). Catalysed by lipid II isoglutaminyl synthase (glutamine-hydrolysing): LPB404_04340; lipid II isoglutaminyl synthase (glutamine-hydrolysing): LPB404_04345.
Undecaprenyl-diphospho-N-acetylmuramoyl-(N-acetylglucosamine)-L-alanyl-gamma-D-glutamyl-L-lysyl-D-alanyl-D-alanine => Undecaprenyl-diphospho-N-acetylmuramoyl-(N-acetylglucosamine)-L-alanyl-gamma-D-glutamyl-L-lysyl-(L-alanyl)-D-alanyl-D-alanine. L-Alanyl-tRNA + Undecaprenyl-diphospho-N-acetylmuramoyl-(N-acetylglucosamine)-L-alanyl-gamma-D-glutamyl-L-lysyl-D-alanyl-D-alanine <=> tRNA(Ala) + Undecaprenyl-diphospho-N-acetylmuramoyl-(N-acetylglucosamine)-L-alanyl-gamma-D-glutamyl-L-lysyl-(L-alanyl)-D-alanyl-D-alanine (R08779, EC 2.3.2.10). Catalysed by serine/alanine adding enzyme: LPB404_07195.
UDP-N-acetylmuramoyl-L-alanyl-gamma-D-glutamyl-meso-2,6-diaminopimelate + D-Alanyl-D-alanine => UDP-N-acetylmuramoyl-L-alanyl-D-glutamyl-6-carboxy-L-lysyl-D-alanyl-D-alanine. ATP + UDP-N-acetylmuramoyl-L-alanyl-gamma-D-glutamyl-meso-2,6-diaminopimelate + D-Alanyl-D-alanine <=> ADP + Orthophosphate + UDP-N-acetylmuramoyl-L-alanyl-D-glutamyl-6-carboxy-L-lysyl-D-alanyl-D-alanine (R04617, EC 6.3.2.10). Catalysed by UDP-N-acetylmuramoyl-tripeptide--D-alanyl-D-alanine ligase: LPB404_03930.
UDP-N-acetylmuramoyl-L-alanyl-D-glutamyl-6-carboxy-L-lysyl-D-alanyl-D-alanine + di-trans,poly-cis-Undecaprenyl phosphate => Undecaprenyl-diphospho-N-acetylmuramoyl-L-alanyl-D-glutamyl-meso-2,6-diaminopimeloyl-D-alanyl-D-alanine. UDP-N-acetylmuramoyl-L-alanyl-D-glutamyl-6-carboxy-L-lysyl-D-alanyl-D-alanine + di-trans,poly-cis-Undecaprenyl phosphate <=> UMP + Undecaprenyl-diphospho-N-acetylmuramoyl-L-alanyl-D-glutamyl-meso-2,6-diaminopimeloyl-D-alanyl-D-alanine (R05630, EC 2.7.8.13). Catalysed by phospho-N-acetylmuramoyl-pentapeptide-transferase: mraY.
Undecaprenyl-diphospho-N-acetylmuramoyl-L-alanyl-D-glutamyl-meso-2,6-diaminopimeloyl-D-alanyl-D-alanine => Undecaprenyl-diphospho-N-acetylmuramoyl-(N-acetylglucosamine)-L-alanyl-D-glutamyl-meso-2,6-diaminopimeloyl-D-alanyl-D-alanine. Undecaprenyl-diphospho-N-acetylmuramoyl-L-alanyl-D-glutamyl-meso-2,6-diaminopimeloyl-D-alanyl-D-alanine + UDP-N-acetyl-alpha-D-glucosamine <=> Undecaprenyl-diphospho-N-acetylmuramoyl-(N-acetylglucosamine)-L-alanyl-D-glutamyl-meso-2,6-diaminopimeloyl-D-alanyl-D-alanine + UDP (R05032, EC 2.4.1.227). Catalysed by UDP-N-acetylglucosamine--N-acetylmuramyl-(pentapeptide) pyrophosphoryl-undecaprenol N-acetylglucosamine transferase: LPB404_03500.
UDP-N-acetyl-3-(1-carboxyvinyl)-D-glucosamine => UDP-N-acetylmuramate. UDP-N-acetylmuramate + NADP+ <=> UDP-N-acetyl-3-(1-carboxyvinyl)-D-glucosamine + NADPH + H+ (R03192, EC 1.3.1.98). Catalysed by UDP-N-acetylmuramate dehydrogenase: murB.
D-Alanine <=> D-Alanyl-D-alanine. ATP + 2 D-Alanine <=> ADP + Orthophosphate + D-Alanyl-D-alanine (R01150, EC 6.3.2.4). Catalysed by D-alanine-D-alanine ligase: LPB404_03925.
di-trans,poly-cis-Undecaprenol => di-trans,poly-cis-Undecaprenyl phosphate. ATP + di-trans,poly-cis-Undecaprenol <=> ADP + di-trans,poly-cis-Undecaprenyl phosphate (R05626, EC 2.7.1.66). Catalysed by undecaprenol kinase: LPB404_07830.
trans,trans-Farnesyl diphosphate => di-trans,poly-cis-Undecaprenyl diphosphate. trans,trans-Farnesyl diphosphate + 8 Isopentenyl diphosphate <=> di-trans,poly-cis-Undecaprenyl diphosphate + 8 Diphosphate (R06447, EC 2.5.1.31). Catalysed by undecaprenyl diphosphate synthase: LPB404_02420.
di-trans,poly-cis-Undecaprenyl diphosphate => di-trans,poly-cis-Undecaprenyl phosphate. di-trans,poly-cis-Undecaprenyl diphosphate + H2O <=> di-trans,poly-cis-Undecaprenyl phosphate + Orthophosphate (R05627, EC 3.6.1.27). Catalysed by undecaprenyl-diphosphatase: LPB404_02705; undecaprenyl-diphosphatase: LPB404_08165.

Other genes on the map
pbp2b (LPB404_03915): penicillin-binding protein 2B [K00687]
pbp1b (LPB404_01880): penicillin-binding protein 1B [K03693]
pbp1a (LPB404_03100): penicillin-binding protein PBP1A [K05366; EC 2.4.99.28, 3.4.16.4]
pbp3 (LPB404_02750): D-alanyl-D-alanine carboxypeptidase PBP3 [K07258; EC 3.4.16.4]
LPB404_05080: M15 family metallopeptidase [K07260; EC 3.4.17.14]
LPB404_08955: M15 family metallopeptidase [K07260; EC 3.4.17.14]
pbp2a (LPB404_00290): penicillin-binding protein PBP2A [K12555; EC 2.4.99.28, 3.4.16.4]
pbp2X (LPB404_03045): penicillin-binding protein 2X [K12556]
